EMBL GEMs Quasibacillus thermotolerans SGZ 8: Pyrimidine metabolism
Organism: Quasibacillus thermotolerans SGZ 8
4 reactions and 3 genes.
The model file names no subsystems; reactions are grouped by the subsystem or pathway that their identifiers have in BiGG, VMH, KEGG or MetaCyc, so a group may be only a fragment of its pathway.

- DCMP + H+ + H2O ⇌ DUMP + Ammonium in the cytosol. DCMP deaminase (EC 3.5.4.12), encoded by WP_039238278.1.
- Cytosine + Alpha-D-Ribose 1-phosphate → Cytidine + Phosphate in the cytosol. Pyrimidine-nucleoside phosphorylase (cytosine) (EC 2.4.2.2), encoded by WP_039237884.1.
- Cytidine + ITP → CMP + H+ + IDP in the cytosol. ITP:cytidine 5'-phosphotransferase (EC 2.7.1.48), encoded by WP_039238247.1.
- ITP + Uridine → H+ + IDP + UMP in the cytosol. Uridine kinase (ITP:Uridine) (EC 2.7.1.48), encoded by WP_039238247.1.

Genes: WP_039238278.1, WP_039238247.1, WP_039237884.1